L-arabinose degradation via L-ribulose in Paenibacillus antarcticus

Class: Carbohydrate degradation. Proteins placed by automatic annotation (unreviewed entries).

Sub-pathway: D-xylulose 5-phosphate from L-arabinose (bacterial route)
Step 1 of 3: L-arabinose isomerase (EC 5.3.1.4). Genes: araA (PBAT_24100, A0A168JAZ0)
  beta-L-arabinopyranose = L-ribulose [RHEA:14821]
